A KEGG organism pathway
Organism: Takifugu rubripes (torafugu) (Eukaryotes > Animals > Fishes > other Teleostei)
Genes are placed on KEGG's reference pathway by orthology. The organism may not use every step.

[Interactions and regulation (reference wiring, genes placed by orthology)]
- elf1 group (elf1, elf2a, 101067949 [ELF1_2_4], 101074529 [ELF1_2_4]) induces expression of casp7/101074856 [CASP7].
- prdx4 inhibits xiap.
- xiap inhibits casp7/101074856 [CASP7] and traf4a.
- casp7/101074856 [CASP7] inhibits lmnb2/115252040 [LMNB], eif5 and parp1.
- traf4a activates map3k5/101071039 [MAP3K5].
- map3k5/101071039 [MAP3K5] indirectly activates mapk10 group (mapk10, mapk8a, mapk8b, mapk9).
- mapk10 group activates jun by phosphorylation.
- jun induces expression of dusp10.
- dusp10 inhibits mapk10 group.
- eif2ak3 activates atf4a/atf4b.
- atf4a/atf4b inhibits and represses expression of xiap.
- htra2 inhibits xiap.
- casp10/casp8/101075191 [CASP8] activates casp7/101074856 [CASP7].
- egfra/101073748 [EGFR] activates kras/101069736 [KRAS].
- kras/101069736 [KRAS] activates braf.
- braf activates mapk3/mapk1.
- The complex of stk3 + sav1 + lats1/lats2 inhibits and represses expression of xiap.
- atm activates tp63.
- atr activates tp63.
- traf6 activates the complex of tab2 + map3k7.
- map3k7 activates map2k7 by phosphorylation.
- map2k7 activates mapk10 group by phosphorylation.

[Genes]
- apaf1 (101076369): apoptotic protease-activating factor 1 [K02084]
- traf6 (101071368): TNF receptor-associated factor 6 [K03175; EC 2.3.2.27]
- eif5 (101061403): eukaryotic translation initiation factor 5 [K03262]
- prdx4 (101062335): peroxiredoxin-4 [K03386; EC 1.11.1.24]
- egfra (101069322): epidermal growth factor receptor [K04361; EC 2.7.10.1]
- 101073748: melanoma receptor tyrosine-protein kinase-like [K04361; EC 2.7.10.1]
- braf (653021): serine/threonine-protein kinase B-raf [K04365; EC 2.7.11.1]
- mapk3 (101066563): mitogen-activated protein kinase 1-like [K04371; EC 2.7.11.24]
- mapk1 (101078496): mitogen-activated protein kinase 1 [K04371; EC 2.7.11.24]
- atf4a (101070714): cyclic AMP-dependent transcription factor ATF-4 isoform X2 [K04374]
- atf4b (101075957): cyclic AMP-dependent transcription factor ATF-4-like [K04374]
- casp7 (101068895): caspase-7 isoform X2 [K04397; EC 3.4.22.60]
- 101074856: caspase-3-like [K04397; EC 3.4.22.60]
- casp10 (101061322): caspase-8-like isoform X1 [K04398; EC 3.4.22.61]
- 101075191: caspase-8-like [K04398; EC 3.4.22.61]
- casp8 (101075631): caspase-8 [K04398; EC 3.4.22.61]
- tab2 (101069621): TGF-beta-activated kinase 1 and MAP3K7-binding protein 2 isoform X1 [K04404]
- stk3 (101074579): serine/threonine-protein kinase 3 [K04412]
- map3k5 (101061432): mitogen-activated protein kinase kinase kinase 5 [K04426; EC 2.7.11.25]
- 101071039: mitogen-activated protein kinase kinase kinase 5-like isoform X1 [K04426; EC 2.7.11.25]
- map3k7 (101063524): mitogen-activated protein kinase kinase kinase 7 isoform X1 [K04427; EC 2.7.11.25]
- map2k7 (101064650): dual specificity mitogen-activated protein kinase kinase 7 isoform X1 [K04431; EC 2.7.12.2]
- mapk10 (101067839): mitogen-activated protein kinase 10 isoform X2 [K04440; EC 2.7.11.24]
- mapk8a (101070190): mitogen-activated protein kinase 8 isoform X3 [K04440; EC 2.7.11.24]
- mapk8b (101073575): mitogen-activated protein kinase 8 isoform X1 [K04440; EC 2.7.11.24]
- mapk9 (101078548): mitogen-activated protein kinase 9 [K04440; EC 2.7.11.24]
- jun (101064806): transcription factor AP-1 [K04448]
- jun (101077059): transcription factor Jun [K04448]
- xiap (101067395): E3 ubiquitin-protein ligase XIAP-like [K04725; EC 2.3.2.27]
- aifm1 (101063298): apoptosis-inducing factor 1, mitochondrial isoform X3 [K04727; EC 1.-.-.-]
- atm (101079070): serine-protein kinase ATM isoform X1 [K04728; EC 2.7.11.1]
- tspo (101077964): translocator protein [K05770]
- 101071552: LOW QUALITY PROTEIN: mitofusin-2 [K06030; EC 3.6.5.-]
- 115249073: mitofusin-2-like [K06030; EC 3.6.5.-]
- atr (101071938): serine/threonine-protein kinase ATR [K06640; EC 2.7.11.1]
- lmnb2 (101079394): lamin-B2 [K07611]
- 115252040: lamin-L(III)-like isoform X1 [K07611]
- 101069736: GTPase HRas-like [K07827]
- kras (101077708): GTPase KRas isoform X1 [K07827]
- rhot1a (101073210): mitochondrial Rho GTPase 1-A [K07870; EC 3.6.5.-]
- rhot1b (101079309): mitochondrial Rho GTPase 1-A isoform X2 [K07870; EC 3.6.5.-]
- htra2 (101079124): serine protease HTRA2, mitochondrial [K08669; EC 3.4.21.108]
- 101064386: cytochrome c-b [K08738]
- 101067333: cytochrome c-a [K08738]
- 101077993: cytochrome c [K08738]
- 101079811: cytochrome c [K08738]
- lats1 (101062114): serine/threonine-protein kinase LATS1 [K08791; EC 2.7.11.1]
- lats2 (101072449): serine/threonine-protein kinase LATS2 [K08791; EC 2.7.11.1]
- eif2ak3 (101068654): eukaryotic translation initiation factor 2-alpha kinase 3 [K08860; EC 2.7.11.1]
- 101067949: ETS-related transcription factor Elf-2 isoform X1 [K09428]
- elf1 (101072403): ETS-related transcription factor Elf-1 isoform X1 [K09428]
- 101074529: ETS-related transcription factor Elf-1-like isoform X1 [K09428]
- elf2a (101076231): ETS-related transcription factor Elf-2a isoform X1 [K09428]
- traf4a (101079223): TNF receptor-associated factor 4 [K09848]
- tp63 (101080154): tumor protein 63 isoform X1 [K10149]
- birc6 (101070484): baculoviral IAP repeat-containing protein 6 isoform X4 [K10586; EC 2.3.2.23]
- sav1 (101080105): scaffold protein salvador [K16686]
- dnm1l (101073902): dynamin-1-like protein isoform X4 [K17065; EC 3.6.5.5]
- 101075619: dynamin-1-like protein isoform X2 [K17065; EC 3.6.5.5]
- dusp10 (101072053): dual specificity protein phosphatase 10 [K20216; EC 3.1.3.16, 3.1.3.48]
- parp1 (101080146): poly [ADP-ribose] polymerase 1 [K24070; EC 2.4.2.30]

Name of this pathway: Apoptosis - fly - Takifugu rubripes (torafugu)
KEGG pathway tru04214
Class: Cellular Processes > Cell growth and death

Apoptosis, or programmed cell death, is a critical factor in homeostasis in all multicellular organisms, playing a crucial role in removing excess unwanted cells without stimulation of an immune response. Caspases are the central components of the apoptotic response. In Drosophila, Dark promotes activation of the initiator caspase Dronc. Drosophila inhibitor of apoptosis protein 1 (DIAP1) inhibits Dronc and the effector caspases Drice and Dcp-1. RHG family proteins such as Rpr, Hid, Grim, Sickle, and Jafrac-2 promote cell death, in part by disrupting DIAP1's ability to inhibit caspase activity. Proapoptotic proteins such as caspases and RHG proteins are regulated through multiple pathways. The Drosophila steroid hormone ecdysone mediates cell death by controling the up-regulation of a number of proapoptotic genes. Cytotoxic stress such as DNA damage can activate P53, which in turn induces the expression of RHG genes. Eiger can initiate cell death through an IAP-sensitive cell death pathway via JNK signaling. Hid, a member of the RHG family, is negatively regulated by the epidermal growth factor (EGF) receptor-dependent survival signaling and positively regulated by the tumor suppressors Hippo, Salvador, and Warts.
